# Cornified envelope formation - Zalophus californianus (California sea lion)
KEGG pathway zca04382
Organism: Zalophus californianus (California sea lion) (Eukaryotes > Animals > Mammals > Carnivora)
The steps and any description are KEGG's general ones. This genome's genes are matched to them by orthology.
Class: Organismal Systems > Development and regeneration

## Interactions and regulation (reference wiring, genes placed by orthology)
- Ultra-long-chain omega-hydroxy fatty acid binds the complex of KRT78 + DSG1 group (DSG1, DSG2, DSG3, DSG4).

## Genes
- SPTLC2 (113908970): serine palmitoyltransferase 2 [K00654; EC 2.3.1.50]
- SPTLC1 (113934472): serine palmitoyltransferase 1 isoform X1 [K00654; EC 2.3.1.50]
- SPTLC3 (113938730): serine palmitoyltransferase 3 isoform X1 [K00654; EC 2.3.1.50]
- UGCG (113934356): ceramide glucosyltransferase [K00720; EC 2.4.1.80]
- GBA1 (113932449): lysosomal acid glucosylceramidase isoform X1 [K01201; EC 3.2.1.45]
- FURIN (113909113): furin [K01349; EC 3.4.21.75]
- CAPN1 (113914802): calpain-1 catalytic subunit [K01367; EC 3.4.22.52]
- BLMH (113908001): bleomycin hydrolase [K01372; EC 3.4.22.40]
- PADI3 (113916713): LOW QUALITY PROTEIN: protein-arginine deiminase type-3 [K01481; EC 3.5.3.15]
- PADI1 (113934625): LOW QUALITY PROTEIN: protein-arginine deiminase type-1 [K01481; EC 3.5.3.15]
- PADI6 (113938702): protein-arginine deiminase type-6 [K01481; EC 3.5.3.15]
- PADI2 (113939479): protein-arginine deiminase type-2 isoform X1 [K01481; EC 3.5.3.15]
- HAL (113921604): histidine ammonia-lyase isoform X1 [K01745; EC 4.3.1.3]
- PPP2R1B (113913854): serine/threonine-protein phosphatase 2A 65 kDa regulatory subunit A beta isoform isoform X1 [K03456]
- PPP2R1A (113935813): serine/threonine-protein phosphatase 2A 65 kDa regulatory subunit A alpha isoform isoform X1 [K03456]
- PPP2R2D (113918397): serine/threonine-protein phosphatase 2A 55 kDa regulatory subunit B delta isoform isoform X1 [K04354]
- PPP2R2A (113924526): serine/threonine-protein phosphatase 2A 55 kDa regulatory subunit B alpha isoform isoform X1 [K04354]
- PPP2R2C (113925887): protein phosphatase 2, regulatory subunit B, gamma isoform X1 [K04354]
- PPP2R2B (113929021): serine/threonine-protein phosphatase 2A 55 kDa regulatory subunit B beta isoform isoform X1 [K04354]
- PPP2CB (113925121): serine/threonine-protein phosphatase 2A catalytic subunit beta isoform [K04382; EC 3.1.3.16]
- PPP2CA (113929378): serine/threonine-protein phosphatase 2A catalytic subunit alpha isoform [K04382; EC 3.1.3.16]
- 113930731: serine/threonine-protein phosphatase 2A catalytic subunit alpha isoform-like [K04382; EC 3.1.3.16]
- CASP14 (113917478): caspase 14 [K04401; EC 3.4.22.-]
- KDSR (113912599): LOW QUALITY PROTEIN: 3-ketodihydrosphingosine reductase [K04708; EC 1.1.1.102]
- TGM1 (113910026): protein-glutamine gamma-glutamyltransferase K [K05619; EC 2.3.2.13]
- TGM3 (113936906): protein-glutamine gamma-glutamyltransferase E [K05620; EC 2.3.2.13]
- TGM5 (113909200): protein-glutamine gamma-glutamyltransferase 5 [K05622; EC 2.3.2.13]
- ABCA12 (113920025): ATP-binding cassette, subfamily A (ABC1), member 12 [K05646]
- TJP1 (113909046): LOW QUALITY PROTEIN: tight junction protein ZO-1 [K05701]
- CLDN12 (113911709): claudin-12 [K06087]
- CLDN5 (113913263): claudin-5 [K06087]
- CLDN25 (113915321): putative claudin-25 [K06087]
- CLDN18 (113916253): claudin-18 isoform X1 [K06087]
- CLDN11 (113917226): claudin-11 [K06087]
- CLDN8 (113917434): claudin-8 [K06087]
- CLDN16 (113918054): claudin-16 isoform X1 [K06087]
- CLDN1 (113918136): claudin-1 [K06087]
- CLDN14 (113918346): claudin-14 [K06087]
- CLDN17 (113918855): claudin-17 [K06087]
- CLDN10 (113919929): claudin-10 isoform X1 [K06087]
- 113924559: claudin [K06087]
- CLDN23 (113924813): claudin-23 [K06087]
- 113925631: claudin [K06087]
- CLDN20 (113926929): claudin-20 [K06087]
- CLDN2 (113930691): claudin-2 [K06087]
- CLDN34 (113930998): claudin-34 isoform X1 [K06087]
- CLDN15 (113931836): claudin-15 isoform X1 [K06087]
- CLDN3 (113932724): claudin-3 [K06087]
- CLDN4 (113932725): claudin-4 [K06087]
- CLDN9 (113933032): claudin-9 [K06087]
- CLDN6 (113933055): claudin-6 [K06087]
- CLDN19 (113936028): claudin-19 isoform X1 [K06087]
- CLDN7 (113939365): claudin-7 [K06087]
- OCLN (113929820): occludin isoform X1 [K06088]
- COL4A4 (113919931): collagen alpha-4(IV) chain isoform X1 [K06237]
- COL4A3 (113919967): collagen alpha-3(IV) chain isoform X1 [K06237]
- COL4A1 (113920081): LOW QUALITY PROTEIN: collagen alpha-1(IV) chain [K06237]
- COL4A2 (113920510): collagen alpha-2(IV) chain isoform X1 [K06237]
- COL4A6 (113931429): collagen alpha-6(IV) chain isoform X1 [K06237]
- COL4A5 (113931430): collagen alpha-5(IV) chain isoform X1 [K06237]
- LAMA3 (113912921): laminin subunit alpha-3 isoform X1 [K06240]
- LAMA5 (113938536): laminin subunit alpha-5 [K06240]
- LAMB3 (113932254): laminin subunit beta-3 [K06244]
- LAMC2 (113931997): laminin subunit gamma-2 [K06246]
- ITGA6 (113919387): integrin alpha-6 isoform X1 [K06485]
- ITGB4 (113907934): integrin beta-4 isoform X1 [K06525]
- DSG1 (113912911): desmoglein 1 [K07596]
- DSG2 (113912909): desmoglein 2 [K07597]
- DSG3 (113912912): desmoglein 3 [K07598]
- DSG4 (113912369): desmoglein 4 [K07599]
- DSC1 (113912368): desmocollin 1 [K07600]
- COL17A1 (113923915): collagen type XVII alpha [K07603]
- KRT15 (113908054): type I keratin, acidic [K07604]
- KRT19 (113908055): type I keratin, acidic [K07604]
- KRT16 (113908142): type I keratin, acidic [K07604]
- KRT14 (113908143): type I keratin, acidic [K07604]
- KRT24 (113908256): type I keratin, acidic [K07604]
- KRT18 (113922070): type I keratin, acidic [K07604]
- 113922160: type I keratin, acidic [K07604]
- KRT9 (113939062): type I keratin, acidic [K07604]
- 113939063: type I keratin, acidic [K07604]
- KRT26 (113939065): type I keratin, acidic [K07604]
- KRT10 (113939186): type I keratin, acidic [K07604]
- KRT12 (113939187): type I keratin, acidic [K07604]
- KRT39 (113939188): type I keratin, acidic [K07604]
- KRT28 (113939189): type I keratin, acidic [K07604]
- KRT20 (113939190): type I keratin, acidic [K07604]
- KRT23 (113939191): type I keratin, acidic [K07604]
- KRT33A (113939541): type I keratin, acidic [K07604]
- 113939542: type I keratin, acidic [K07604]
- 113939631: type I keratin, acidic [K07604]
- 113939647: type I keratin, acidic [K07604]
- 113939660: type I keratin, acidic [K07604]
- 113939675: type I keratin, acidic [K07604]
- KRT17 (113939676): type I keratin, acidic [K07604]
- KRT36 (113939678): type I keratin, acidic [K07604]
- 113939684: type I keratin, acidic [K07604]
- KRT35 (113939693): type I keratin, acidic [K07604]
- 113939712: type I keratin, acidic [K07604]
- KRT13 (113939721): type I keratin, acidic [K07604]
- KRT32 (113939726): type I keratin, acidic [K07604]
- KRT25 (113939731): type I keratin, acidic [K07604]
- KRT40 (113939796): type I keratin, acidic [K07604]
- KRT78 (113922217): keratin, type II cytoskeletal 78 [K07605]
- ALOX12B (113907919): arachidonate 12-lipoxygenase (R-type) [K08021; EC 1.13.11.-]
- ST14 (113914271): suppressor of tumorigenicity 14 protein isoform X1 [K08670; EC 3.4.21.109]
- PCSK6 (113909568): proprotein convertase subtilisin/kexin type 6 [K08672; EC 3.4.21.-]
- EPHX2 (113924682): bifunctional epoxide hydrolase 2 isoform X1 [K08726; EC 3.3.2.10, 3.1.3.76]
- SLC27A1 (113918211): long-chain fatty acid transport protein 1 [K08745; EC 6.2.1.-]
- SLC27A4 (113934392): long-chain fatty acid transport protein 4 [K08745; EC 6.2.1.-]
- ELOVL1 (113933660): elongation of very long chain fatty acids protein 1 isoform X1 [K10247; EC 2.3.1.199]
- ELOVL4 (113927467): elongation of very long chain fatty acids protein 4 [K10249; EC 2.3.1.199]
- DSP (113926679): desmoplakin [K10381]
- DST (113926463): dystonin [K10382]
- EVPL (113939275): envoplakin [K10383]
- LORICRIN (113937608): loricrin [K10385]
- PPL (113933433): periplakin [K10386]
- PKP1 (113932797): plakophilin 1 [K10387]
- PLEC (113931461): plectin [K10388]
- PPP2R3C (113909515): serine/threonine-protein phosphatase 2A regulatory subunit B'' subunit gamma isoform X1 [K11583]
- PPP2R3A (113918625): serine/threonine-protein phosphatase 2A regulatory subunit B'' subunit alpha isoform X1 [K11583]
- PPP2R3B (113930651): serine/threonine-protein phosphatase 2A regulatory subunit B'' subunit beta isoform X1 [K11583]
- PPP2R5C (113908519): serine/threonine-protein phosphatase 2A 56 kDa regulatory subunit gamma isoform isoform X1 [K11584]
- PPP2R5E (113909061): serine/threonine-protein phosphatase 2A 56 kDa regulatory subunit epsilon isoform [K11584]
- PPP2R5B (113914217): serine/threonine-protein phosphatase 2A 56 kDa regulatory subunit beta isoform [K11584]
- PPP2R5D (113926341): serine/threonine-protein phosphatase 2A 56 kDa regulatory subunit delta isoform [K11584]
- PPP2R5A (113933479): serine/threonine-protein phosphatase 2A 56 kDa regulatory subunit alpha isoform [K11584]
- PKP2 (113922466): plakophilin 2 [K12642]
- ABHD5 (113918011): 1-acylglycerol-3-phosphate O-acyltransferase ABHD5 isoform X1 [K13699; EC 2.3.1.51]
- COL7A1 (113918699): collagen type VII alpha [K16628]
- PNPLA1 (113927076): patatin-like phospholipase domain-containing protein 1 isoform X1 [K16813; EC 2.3.1.296]
- GBA2 (113934020): non-lysosomal glucosylceramidase [K17108; EC 3.2.1.45]
- 113921370: protein S100-A10-like [K17274]
- 113923459: protein S100-A10-like [K17274]
- 113925706: protein S100-A10-like [K17274]
- 113937618: protein S100-A10-like [K17274]
- 113917645: cytochrome P450 4F22 [K17731; EC 1.14.14.177]
- TCHH (113914871): trichohyalin [K18626]
- ALOXE3 (113939629): hydroperoxide isomerase ALOXE3 isoform X1 [K18684; EC 4.2.1.152, 5.4.4.7]
- S100A7 (113932684): protein S100-A7 [K21126]
- S100A8 (113933068): protein S100-A8 [K21127]
- S100A9 (113932727): protein S100-A9 [K21128]
- EPHX3 (113916260): epoxide hydrolase 3 isoform X1 [K22368; EC 3.3.2.10]
- CDSN (113927577): corneodesmosin [K23457]
- S100A1 (113932533): protein S100-A1 [K23758]
- S100A2 (113931808): protein S100-A2 [K23759]
- S100A3 (113933237): protein S100-A3 [K23760]
- S100A4 (113933716): protein S100-A4 [K23761]
- S100A5 (113933715): protein S100-A5 [K23762]
- S100A11 (113914936): protein S100-A11/13 [K23765]
- 113927363: protein S100-A11/13 [K23765]
- S100A13 (113932532): protein S100-A11/13 [K23765]
- 113937887: protein S100-A11/13 [K23765]
- S100A12 (113933144): protein S100-A12 [K23766]
- S100A16 (113932529): protein S100-A16 [K23768]
- TCHHL1 (113919370): trichohyalin-like protein 1 [K23769]
- SDR9C7 (113922483): short-chain dehydrogenase/reductase family 9C member 7 [K24425; EC 1.1.1.-]
- ASPRV1 (113937053): retroviral-like aspartic protease 1 [K24552; EC 3.4.23.-]
- CERS3 (113909841): ceramide synthase 3 isoform X1 [K24622; EC 2.3.1.297, 2.3.1.298]
- IVL (113932401): involucrin [K28330]
- SPRR4 (113926791): small proline-rich protein [K28331]
- SMCP (113934566): small proline-rich protein [K28331]
- 113925266: late cornified envelope protein 1D-like [K28332]
- KAZN (113924495): kazrin [K28344]
- PKP3 (113914465): plakophilin 3 [K28841]
